A KEGG organism pathway
Organism: Aerococcus viridans (Prokaryotes > Bacteria > Bacilli > Aerococcus)
Projected from a reference pathway through KEGG orthologs, so not all of it need apply to this organism.

[Reactions]
- L-Selenocysteine => L-Selenocystathionine. O-Phosphorylhomoserine + L-Selenocysteine <=> L-Selenocystathionine + Orthophosphate (R04944, EC 2.5.1.48). Catalysed by cystathionine gamma-synthase: AWM76_00015.
- L-Selenocystathionine => Selenohomocysteine. L-Selenocystathionine + H2O <=> Selenohomocysteine + Ammonia + Pyruvate (R04941, EC 4.4.1.13). Catalysed by cysteine-S-conjugate beta-lyase: AWM76_00855.
- Selenohomocysteine => L-Selenomethionine. Selenohomocysteine + 5-Methyltetrahydropteroyltri-L-glutamate <=> L-Selenomethionine + Tetrahydropteroyltri-L-glutamate (R09365, EC 2.1.1.14). Catalysed by 5-methyltetrahydropteroyltriglutamate--homocysteine methyltransferase: AWM76_03660, AWM76_02170.
- L-Selenomethionine => Selenomethionyl-tRNA(Met). ATP + L-Selenomethionine + tRNA(Met) <=> AMP + Diphosphate + Selenomethionyl-tRNA(Met) (R04773, EC 6.1.1.10). Catalysed by methionyl-tRNA synthetase: AWM76_08210.
- L-Selenocysteine => L-Selenocystathionine. O-Succinyl-L-homoserine + L-Selenocysteine <=> L-Selenocystathionine + Succinate (R04946, EC 2.5.1.48). Catalysed by cystathionine gamma-synthase: AWM76_00015.
- Selenite => Hydrogen selenide. Hydrogen selenide + 3 NADP+ + 3 H2O <=> Selenite + 3 NADPH + 5 H+ (R03596, EC 1.8.1.9). Catalysed by thioredoxin reductase (NADPH): AWM76_09305.
- Methylselenic acid => Methaneselenol. 2 NADPH + 2 H+ + Methylselenic acid <=> 2 NADP+ + 2 H2O + Methaneselenol (R09372, EC 1.8.1.9). Catalysed by thioredoxin reductase (NADPH): AWM76_09305.

This pathway is Selenocompound metabolism - Aerococcus viridans.
KEGG pathway avs00450
Class: Metabolism > Metabolism of other amino acids
